# Biosynthesis of unsaturated fatty acids - Algihabitans albus
KEGG pathway aalu01040
Organism: Algihabitans albus (Prokaryotes > Bacteria > Alphaproteobacteria > Algihabitans)
Derived from the reference map by orthology, which does not show that the pathway is active here.
Only part of this genome's gene assignments is listed here.
Class: Metabolism > Lipid metabolism

## Reactions
  Palmitoyl-CoA => Hexadecanoic acid. Palmitoyl-CoA + H2O <=> CoA + Hexadecanoic acid (R01274, EC 3.1.2.2, 3.1.2.-). Catalysed by acyl-CoA thioesterase I: ABWI00_17745.
